L-alanine degradation via dehydrogenase pathway in Lentibacillus persicus

Class: Amino-acid degradation. Proteins placed by automatic annotation (unreviewed entries).

Sub-pathway: NH(3) and pyruvate from L-alanine
Step 1 of 1: alanine dehydrogenase (EC 1.4.1.1). Genes: SAMN05216238_10934 (A0A1I1Y7P0)
  L-alanine + NAD(+) + H2O = pyruvate + NH4(+) + NADH + H(+) [RHEA:18405]
